Organism: Lotus japonicus
Source: MapMan bin assignment (MapMan store resource 543)

Receptor protein (3):
lotjagi1g1v0732700, lotjagi5g1v0217600, lotjagi5g1v0260700

Transducer (4):
lotjagi1g1v0201900, lotjagi1g1v0628300, lotjagi4g1v0359300, lotjagi6g1v0058600

Substrate adaptor of regulatory SCF ubiquitin ligase (3):
lotjagi1g1v0010200, lotjagi5g1v0031500, lotjagi5g1v0165700

MapMan bin: Phytohormone action > gibberellin > perception and signal transduction
Identifier: 11.6.2
Parent bin: Phytohormone action > gibberellin
Child terms with annotated genes: Phytohormone action > gibberellin > perception and signal transduction > receptor protein (GID1) (3); Phytohormone action > gibberellin > perception and signal transduction > signal transducer (DELLA) (4); Phytohormone action > gibberellin > perception and signal transduction > substrate adaptor of regulatory SCF ubiquitin ligase (SLY) (3)
